Lipid IV(A) biosynthesis in Prevotella heparinolytica

Class: Glycolipid biosynthesis. Proteins placed by automatic annotation (unreviewed entries).

Sub-pathway: lipid IV(A) from (3R)-3-hydroxytetradecanoyl-[acyl-carrier-protein] and UDP-N-acetyl-alpha-D-glucosamine
Step 2 of 6: UDP-3-O-acyl-N-acetylglucosamine deacetylase (EC 3.5.1.108); 3-hydroxyacyl-[acyl-carrier-protein] dehydratase (EC 4.2.1.59). Genes: lpxC (EII33_10635, A0A3P2A632)
  a UDP-3-O-[(3R)-3-hydroxyacyl]-N-acetyl-alpha-D-glucosamine + H2O = a UDP-3-O-[(3R)-3-hydroxyacyl]-alpha-D-glucosamine + acetate [RHEA:67816]
  a (3R)-hydroxyacyl-[ACP] = a (2E)-enoyl-[ACP] + H2O [RHEA:13097]
Step 6 of 6: tetraacyldisaccharide 4'-kinase (EC 2.7.1.130). Genes: lpxK (EII33_13615, A0A3P2A097)
  a lipid A disaccharide + ATP = a lipid IVA + ADP + H(+) [RHEA:67840]
